A KEGG organism pathway
Organism: Herbaspirillum seropedicae SmR1 (Prokaryotes > Bacteria > Betaproteobacteria > Herbaspirillum)
Projected from a reference pathway through KEGG orthologs, so not all of it need apply to this organism.

## Reaction sequence 1 (genes listed for only part of it)
Step 1: D-Glucose 1-phosphate => ADP-glucose. Reaction R00948. No gene is listed for this step.
Step 2: ADP-glucose => Amylose. ADP-glucose + Amylose <=> ADP + Amylose (R02421, EC 2.4.1.21). Catalysed by starch synthase: glgA (Hsero_2504).
Step 3: Amylose <=> Starch (R02110, EC 2.4.1.18). Catalysed by 1,4-alpha-glucan branching enzyme: glgB (Hsero_2503), Hsero_2327.
Step 4: Starch => Maltodextrin. Starch + n H2O <=> (n+1) Maltodextrin (R11261, EC 3.2.1.68). Catalysed by isoamylase: glgX (Hsero_2502).
Step 5: Maltodextrin <=> 1-alpha-D-[(1->4)-alpha-D-Glucosyl](n-1)-alpha-D-glucopyranoside (R01824, EC 5.4.99.15). Catalysed by (1->4)-alpha-D-glucan 1-alpha-D-glucosylmutase: treY (Hsero_2499).
Step 6: 1-alpha-D-[(1->4)-alpha-D-Glucosyl](n-1)-alpha-D-glucopyranoside => alpha,alpha-Trehalose. 1-alpha-D-[(1->4)-alpha-D-Glucosyl](n-1)-alpha-D-glucopyranoside + H2O <=> alpha,alpha-Trehalose + Maltodextrin (R11256, EC 3.2.1.141). Catalysed by maltooligosyltrehalose trehalohydrolase: treZ (Hsero_2501).

## Further reactions
D-Glucose 1-phosphate => UDP-glucose. UTP + D-Glucose 1-phosphate <=> Diphosphate + UDP-glucose (R00289, EC 2.7.7.9). Catalysed by UTP--glucose-1-phosphate uridylyltransferase: galU (Hsero_2168), galU (Hsero_2666).
Starch => D-Glucose 1-phosphate. Starch + Orthophosphate <=> Amylose + D-Glucose 1-phosphate (R02111, EC 2.4.1.1). Catalysed by 4-alpha-glucanotransferase: malQ (Hsero_2500).
D-Glucose 1-phosphate <=> D-Glucose 6-phosphate (R08639, EC 5.4.2.2). Catalysed by phosphoglucomutase: pgm (Hsero_2663); phosphomannomutase / phosphoglucomutase: cpsG (Hsero_0472).
D-Glucose => D-Glucose 6-phosphate. ATP + D-Glucose <=> ADP + D-Glucose 6-phosphate (R00299, EC 2.7.1.2). Catalysed by glucokinase: glk (Hsero_3580).
D-Glucose 6-phosphate <=> D-Fructose 6-phosphate (R00771, EC 5.3.1.9). Catalysed by glucose-6-phosphate isomerase: pgi (Hsero_1099), pgi (Hsero_2497).
UDP-glucose + D-Glucose 6-phosphate => alpha,alpha'-Trehalose 6-phosphate. UDP-glucose + alpha-D-Glucose 6-phosphate <=> UDP + alpha,alpha'-Trehalose 6-phosphate (R02737, EC 2.4.1.15). Catalysed by trehalose 6-phosphate synthase: otsA (Hsero_0196).
alpha,alpha'-Trehalose 6-phosphate => alpha,alpha-Trehalose. alpha,alpha'-Trehalose 6-phosphate + H2O <=> alpha,alpha-Trehalose + Orthophosphate (R02778, EC 3.1.3.12). Catalysed by trehalose 6-phosphate phosphatase: otsB (Hsero_0194).
alpha-Maltose 1-phosphate => Amylose. alpha-Maltose 1-phosphate + Amylose(n) <=> Orthophosphate + Amylose(n+2) (R09994, EC 2.4.99.16). Catalysed by starch synthase (maltosyl-transferring): Hsero_2325.
Cellobiose => D-Glucose. Cellobiose + H2O <=> 2 D-Glucose (R00306, EC 3.2.1.21). Catalysed by beta-glucosidase: bglX (Hsero_4783).
Cellodextrin => Cellobiose + D-Glucose. Cellodextrin + (n-2) H2O <=> (n-2) D-Glucose + Cellobiose (R02887, EC 3.2.1.21). Catalysed by beta-glucosidase: bglX.
Starch <=> Dextrin + Maltose (R02112, EC 3.2.1.1). Catalysed by maltose alpha-D-glucosyltransferase / alpha-amylase: Hsero_2326.
Maltose => D-Glucose. Maltose + H2O <=> 2 D-Glucose (R00028, EC 3.2.1.20). Catalysed by alpha-glucosidase: Hsero_4108.
Maltose <=> alpha,alpha-Trehalose (R01557, EC 5.4.99.16). Catalysed by maltose alpha-D-glucosyltransferase / alpha-amylase: Hsero_2326.
Maltose => D-Glucose + Amylose. Amylose + n D-Glucose <=> n Maltose (R05196, EC 2.4.1.25). Catalysed by 4-alpha-glucanotransferase: malQ.
Maltodextrin => Maltose. Maltodextrin + H2O <=> Maltose (R11262, EC 3.2.1.1). Catalysed by maltose alpha-D-glucosyltransferase / alpha-amylase: Hsero_2326.
Sucrose => D-Glucose + D-Fructose. Sucrose + H2O <=> D-Fructose + D-Glucose (R00801, EC 3.2.1.20). Catalysed by alpha-glucosidase: Hsero_4108.
D-Fructose => D-Fructose 6-phosphate. ATP + D-Fructose <=> ADP + D-Fructose 6-phosphate (R00760, EC 2.7.1.4). Catalysed by fructokinase: pfkB (Hsero_0438).
beta-D-Glucoside => D-Glucose. beta-D-Glucoside + H2O <=> D-Glucose + ROH (R03527, EC 3.2.1.21). Catalysed by beta-glucosidase: bglX.

The pathway described above: Starch and sucrose metabolism - Herbaspirillum seropedicae SmR1
KEGG pathway hse00500
Class: Metabolism > Carbohydrate metabolism
